Clusters of the STRING functional association network
Organism: Bombyx mori
Each line gives the genes, then the name.

H9IW05_BOMMO, H9IY28_BOMMO, H9JI07_BOMMO, H9JVR0_BOMMO, Q1HQ04_BOMMO -> VCB complex, and SKP1 component, POZ domain
H9J2T5_BOMMO, H9J5E9_BOMMO, H9J5F0_BOMMO, H9J5P6_BOMMO, H9J8B6_BOMMO, H9JL97_BOMMO, H9JLR1_BOMMO, H9JP24_BOMMO -> Cul4-RING E3 ubiquitin ligase complex, and Mono-functional DNA-alkylating methyl methanesulfonate N-term
H9IVR8_BOMMO, H9IZG4_BOMMO, H9J318_BOMMO, H9J662_BOMMO, H9JR46_BOMMO, H9JT08_BOMMO, H9JTI0_BOMMO, H9JTI1_BOMMO, H9JVQ0_BOMMO, H9JW48_BOMMO, Q1HQ42_BOMMO -> SCF-dependent proteasomal ubiquitin-dependent protein catabolic process, and Negative regulation of protein neddylation
H9IZG4_BOMMO, H9JTI0_BOMMO, H9JTI1_BOMMO, H9JVQ0_BOMMO, Q1HQ42_BOMMO -> Regulation of histone ubiquitination, and SKP1 component, POZ domain
H9J0D0_BOMMO, H9JDP5_BOMMO, H9JIJ0_BOMMO, H9JSI4_BOMMO, H9JVI5_BOMMO -> Nuclear protein quality control by the ubiquitin-proteasome system, and Hedgehog signaling pathway - fly
E9JEI1_BOMMO, H9ISZ4_BOMMO, H9ISZ5_BOMMO, H9ITF4_BOMMO, H9IVI7_BOMMO, H9IVY0_BOMMO, H9IVY4_BOMMO, H9IVY6_BOMMO, H9IWB8_BOMMO, H9IWR7_BOMMO, H9IYL8_BOMMO, H9IYY0_BOMMO, H9J083_BOMMO, H9J0W7_BOMMO, H9J105_BOMMO, H9J107_BOMMO, H9J201_BOMMO, H9J2Q0_BOMMO, PIAS1, H9J3G5_BOMMO, H9J3G6_BOMMO, H9J5F3_BOMMO, H9J7D3_BOMMO, H9J7U5_BOMMO, H9J7U6_BOMMO, H9J9N1_BOMMO, H9JAW6_BOMMO, H9JB33_BOMMO, H9JBG8_BOMMO, H9JBT4_BOMMO, H9JBV8_BOMMO, H9JC38_BOMMO, H9JCU1_BOMMO, H9JCU2_BOMMO, H9JD09_BOMMO, H9JD10_BOMMO, H9JDB6_BOMMO, H9JDH9_BOMMO, H9JI09_BOMMO, H9JJV1_BOMMO, H9JK60_BOMMO, H9JL21_BOMMO, H9JLT7_BOMMO, H9JLY9_BOMMO, H9JM79_BOMMO, H9JQ08_BOMMO, H9JQJ7_BOMMO, H9JR06_BOMMO, H9JRF6_BOMMO, H9JSG8_BOMMO, H9JSR6_BOMMO, H9JUA0_BOMMO, H9JV02_BOMMO, H9JVH4_BOMMO, Q1HPK7_BOMMO, Ubc13, UBE2L, Smt3, BmubcD4 -> Mixed, incl. Ubiquitin-like protein conjugating enzyme activity, and Protein sumoylation
E9JEI1_BOMMO, H9ITF4_BOMMO, H9IVI7_BOMMO, H9IVY0_BOMMO, H9IVY4_BOMMO, H9IVY6_BOMMO, H9IWB8_BOMMO, H9IYL8_BOMMO, H9IYY0_BOMMO, H9J083_BOMMO, H9J0W7_BOMMO, H9J105_BOMMO, H9J107_BOMMO, H9J201_BOMMO, H9J3G5_BOMMO, H9J3G6_BOMMO, H9J5F3_BOMMO, H9J7U5_BOMMO, H9J7U6_BOMMO, H9J9N1_BOMMO, H9JAW6_BOMMO, H9JB33_BOMMO, H9JBT4_BOMMO, H9JBV8_BOMMO, H9JD09_BOMMO, H9JD10_BOMMO, H9JDH9_BOMMO, H9JI09_BOMMO, H9JK60_BOMMO, H9JL21_BOMMO, H9JLT7_BOMMO, H9JLY9_BOMMO, H9JM79_BOMMO, H9JQ08_BOMMO, H9JQJ7_BOMMO, H9JR06_BOMMO, H9JSR6_BOMMO, H9JUA0_BOMMO, H9JV02_BOMMO, H9JVH4_BOMMO, Ubc13, UBE2L, BmubcD4 -> Mixed, incl. Ubiquitin conjugating enzyme activity, and Regulation of TNFR1 signaling
E9JEI1_BOMMO, H9IVY0_BOMMO, H9IVY4_BOMMO, H9IWB8_BOMMO, H9IYL8_BOMMO, H9IYY0_BOMMO, H9J083_BOMMO, H9J0W7_BOMMO, H9J105_BOMMO, H9J107_BOMMO, H9J201_BOMMO, H9J3G5_BOMMO, H9J3G6_BOMMO, H9J7U5_BOMMO, H9J7U6_BOMMO, H9JAW6_BOMMO, H9JBT4_BOMMO, H9JBV8_BOMMO, H9JD09_BOMMO, H9JD10_BOMMO, H9JDH9_BOMMO, H9JI09_BOMMO, H9JK60_BOMMO, H9JLT7_BOMMO, H9JLY9_BOMMO, H9JM79_BOMMO, H9JQJ7_BOMMO, H9JR06_BOMMO, H9JUA0_BOMMO, H9JV02_BOMMO, H9JVH4_BOMMO, Ubc13, BmubcD4 -> Ubiquitin conjugating enzyme activity, and Regulation of TNFR1 signaling
H9IVY0_BOMMO, H9IVY4_BOMMO, H9IWB8_BOMMO, H9J083_BOMMO, H9J3G5_BOMMO, H9J3G6_BOMMO, H9J7U5_BOMMO, H9J7U6_BOMMO, H9JBV8_BOMMO, H9JDH9_BOMMO, H9JI09_BOMMO, H9JK60_BOMMO, H9JLT7_BOMMO, H9JLY9_BOMMO, H9JM79_BOMMO, H9JQJ7_BOMMO, H9JR06_BOMMO, H9JV02_BOMMO, H9JVH4_BOMMO, Ubc13, BmubcD4 -> Ubiquitin conjugating enzyme activity, and IRAK1 recruits IKK complex
H9IVY0_BOMMO, H9IVY4_BOMMO, H9J3G5_BOMMO, H9J3G6_BOMMO, H9J7U5_BOMMO, H9J7U6_BOMMO, H9JK60_BOMMO, H9JR06_BOMMO, H9JV02_BOMMO, H9JVH4_BOMMO, BmubcD4 -> Ubiquitin conjugating enzyme activity, and Ubiquitin activating enzyme activity
H9IVY4_BOMMO, H9J3G5_BOMMO, H9J3G6_BOMMO, H9JK60_BOMMO, BmubcD4 -> Synthesis of active ubiquitin: roles of E1 and E2 enzymes
H9IWB8_BOMMO, H9J083_BOMMO, H9JBV8_BOMMO, H9JDH9_BOMMO, H9JI09_BOMMO, H9JLT7_BOMMO, H9JLY9_BOMMO, H9JM79_BOMMO, H9JQJ7_BOMMO, Ubc13 -> Mixed, incl. IRAK1 recruits IKK complex, and Protein linear polyubiquitination
H9IWB8_BOMMO, H9JDH9_BOMMO, H9JM79_BOMMO, H9JQJ7_BOMMO, Ubc13 -> IRAK1 recruits IKK complex, and Sperm DNA condensation
E9JEI1_BOMMO, H9IYL8_BOMMO, H9IYY0_BOMMO, H9J0W7_BOMMO, H9J105_BOMMO, H9J107_BOMMO, H9J201_BOMMO, H9JAW6_BOMMO, H9JBT4_BOMMO, H9JD09_BOMMO, H9JD10_BOMMO -> Mixed, incl. Regulation of TNFR1 signaling, and AN1-like Zinc finger
E9JEI1_BOMMO, H9J201_BOMMO, H9JBT4_BOMMO, H9JD09_BOMMO, H9JD10_BOMMO -> Mixed, incl. AIG2-like family, and AN1-like Zinc finger
H9IVI7_BOMMO, H9IVY6_BOMMO, H9J5F3_BOMMO, H9JSR6_BOMMO, UBE2L -> ISG15 antiviral mechanism, and Peptidyl-threonine dephosphorylation
H9IWR7_BOMMO, H9J2Q0_BOMMO, PIAS1, H9J7D3_BOMMO, H9JC38_BOMMO, H9JDB6_BOMMO, H9JJV1_BOMMO, H9JRF6_BOMMO, H9JSG8_BOMMO, Q1HPK7_BOMMO, Smt3 -> Protein sumoylation, and SUMO is proteolytically processed
H9J2Q0_BOMMO, PIAS1, H9JC38_BOMMO, H9JJV1_BOMMO, H9JRF6_BOMMO, Q1HPK7_BOMMO -> SUMO activating enzyme complex, and SUMO is proteolytically processed
E5EVW1_BOMMO, H9IUP1_BOMMO, H9IVW4_BOMMO, H9IXD2_BOMMO, H9IYQ9_BOMMO, H9IYT9_BOMMO, H9IZS4_BOMMO, H9IZS5_BOMMO, H9J0B7_BOMMO, H9J0C3_BOMMO, H9J125_BOMMO, H9J1E8_BOMMO, H9J246_BOMMO, H9J2D4_BOMMO, H9J428_BOMMO, H9J4D7_BOMMO, H9J567_BOMMO, H9J584_BOMMO, H9J5J2_BOMMO, H9J5W8_BOMMO, H9J673_BOMMO, H9J723_BOMMO, H9J7A0_BOMMO, H9JCM2_BOMMO, H9JCT5_BOMMO, H9JE35_BOMMO, H9JEJ8_BOMMO, H9JFX8_BOMMO, H9JFX9_BOMMO, H9JGE8_BOMMO, H9JHL2_BOMMO, H9JI85_BOMMO, H9JIZ9_BOMMO, H9JJ54_BOMMO, H9JJI3_BOMMO, H9JKV0_BOMMO, H9JLM3_BOMMO, H9JMP1_BOMMO, H9JNY3_BOMMO, H9JNZ9_BOMMO, H9JQ91_BOMMO, H9JQN5_BOMMO, H9JRY2_BOMMO, H9JSM1_BOMMO, H9JT57_BOMMO, H9JVG2_BOMMO, H9JVG3_BOMMO, H9JWI4_BOMMO, H9JX71_BOMMO, H9JXB2_BOMMO, H9JXB4_BOMMO, Q1HPL3_BOMMO, Q1HPQ9_BOMMO, Q1HQ18_BOMMO, Q1HQB7_BOMMO, Q2F5N2_BOMMO, Q2F5X2_BOMMO, Q2F5X3_BOMMO -> Proteasome complex, and Proteasome assembly
E5EVW1_BOMMO, H9IUP1_BOMMO, H9IVW4_BOMMO, H9IXD2_BOMMO, H9IZS4_BOMMO, H9IZS5_BOMMO, H9J0B7_BOMMO, H9J0C3_BOMMO, H9J125_BOMMO, H9J1E8_BOMMO, H9J2D4_BOMMO, H9J428_BOMMO, H9J4D7_BOMMO, H9J567_BOMMO, H9J584_BOMMO, H9J5J2_BOMMO, H9J5W8_BOMMO, H9J673_BOMMO, H9J723_BOMMO, H9J7A0_BOMMO, H9JCM2_BOMMO, H9JCT5_BOMMO, H9JE35_BOMMO, H9JEJ8_BOMMO, H9JFX8_BOMMO, H9JFX9_BOMMO, H9JGE8_BOMMO, H9JHL2_BOMMO, H9JI85_BOMMO, H9JIZ9_BOMMO, H9JJI3_BOMMO, H9JKV0_BOMMO, H9JLM3_BOMMO, H9JMP1_BOMMO, H9JNY3_BOMMO, H9JNZ9_BOMMO, H9JQN5_BOMMO, H9JRY2_BOMMO, H9JSM1_BOMMO, H9JT57_BOMMO, H9JVG2_BOMMO, H9JVG3_BOMMO, H9JWI4_BOMMO, H9JX71_BOMMO, H9JXB2_BOMMO, H9JXB4_BOMMO, Q1HPL3_BOMMO, Q1HPQ9_BOMMO, Q1HQ18_BOMMO, Q1HQB7_BOMMO, Q2F5N2_BOMMO, Q2F5X2_BOMMO, Q2F5X3_BOMMO -> Proteasome complex, and Proteasome assembly
H9IUP1_BOMMO, H9IVW4_BOMMO, H9IXD2_BOMMO, H9IZS4_BOMMO, H9IZS5_BOMMO, H9J0B7_BOMMO, H9J0C3_BOMMO, H9J125_BOMMO, H9J1E8_BOMMO, H9J2D4_BOMMO, H9J4D7_BOMMO, H9J567_BOMMO, H9J584_BOMMO, H9J5J2_BOMMO, H9J5W8_BOMMO, H9J673_BOMMO, H9J723_BOMMO, H9JCM2_BOMMO, H9JCT5_BOMMO, H9JE35_BOMMO, H9JEJ8_BOMMO, H9JFX8_BOMMO, H9JFX9_BOMMO, H9JGE8_BOMMO, H9JHL2_BOMMO, H9JI85_BOMMO, H9JJI3_BOMMO, H9JKV0_BOMMO, H9JMP1_BOMMO, H9JNY3_BOMMO, H9JNZ9_BOMMO, H9JQN5_BOMMO, H9JRY2_BOMMO, H9JSM1_BOMMO, H9JT57_BOMMO, H9JVG2_BOMMO, H9JVG3_BOMMO, H9JWI4_BOMMO, H9JX71_BOMMO, H9JXB2_BOMMO, H9JXB4_BOMMO, Q1HPL3_BOMMO, Q1HPQ9_BOMMO, Q1HQ18_BOMMO, Q1HQB7_BOMMO, Q2F5N2_BOMMO, Q2F5X2_BOMMO, Q2F5X3_BOMMO -> Proteasome complex
H9IVW4_BOMMO, H9IXD2_BOMMO, H9IZS4_BOMMO, H9IZS5_BOMMO, H9J0B7_BOMMO, H9J0C3_BOMMO, H9J125_BOMMO, H9J1E8_BOMMO, H9J2D4_BOMMO, H9J4D7_BOMMO, H9J567_BOMMO, H9J5J2_BOMMO, H9J5W8_BOMMO, H9J673_BOMMO, H9J723_BOMMO, H9JCM2_BOMMO, H9JCT5_BOMMO, H9JE35_BOMMO, H9JFX8_BOMMO, H9JFX9_BOMMO, H9JGE8_BOMMO, H9JHL2_BOMMO, H9JI85_BOMMO, H9JJI3_BOMMO, H9JMP1_BOMMO, H9JNY3_BOMMO, H9JNZ9_BOMMO, H9JQN5_BOMMO, H9JSM1_BOMMO, H9JVG2_BOMMO, H9JVG3_BOMMO, H9JWI4_BOMMO, H9JX71_BOMMO, H9JXB2_BOMMO, H9JXB4_BOMMO, Q1HPL3_BOMMO, Q1HPQ9_BOMMO, Q1HQ18_BOMMO, Q1HQB7_BOMMO, Q2F5N2_BOMMO, Q2F5X2_BOMMO, Q2F5X3_BOMMO -> Cross-presentation of soluble exogenous antigens (endosomes)
H9IVW4_BOMMO, H9IXD2_BOMMO, H9IZS4_BOMMO, H9IZS5_BOMMO, H9J0B7_BOMMO, H9J125_BOMMO, H9J1E8_BOMMO, H9J2D4_BOMMO, H9J4D7_BOMMO, H9J567_BOMMO, H9J5J2_BOMMO, H9J5W8_BOMMO, H9J723_BOMMO, H9JCM2_BOMMO, H9JCT5_BOMMO, H9JE35_BOMMO, H9JFX8_BOMMO, H9JFX9_BOMMO, H9JGE8_BOMMO, H9JHL2_BOMMO, H9JI85_BOMMO, H9JJI3_BOMMO, H9JMP1_BOMMO, H9JNY3_BOMMO, H9JNZ9_BOMMO, H9JVG2_BOMMO, H9JVG3_BOMMO, H9JWI4_BOMMO, H9JX71_BOMMO, H9JXB2_BOMMO, H9JXB4_BOMMO, Q1HPL3_BOMMO, Q1HPQ9_BOMMO, Q1HQ18_BOMMO, Q1HQB7_BOMMO, Q2F5X2_BOMMO, Q2F5X3_BOMMO -> Proteasome complex
H9IVW4_BOMMO, H9IXD2_BOMMO, H9IZS5_BOMMO, H9J0B7_BOMMO, H9J125_BOMMO, H9J1E8_BOMMO, H9J2D4_BOMMO, H9J4D7_BOMMO, H9J567_BOMMO, H9J5J2_BOMMO, H9J5W8_BOMMO, H9J723_BOMMO, H9JCM2_BOMMO, H9JCT5_BOMMO, H9JFX8_BOMMO, H9JFX9_BOMMO, H9JGE8_BOMMO, H9JHL2_BOMMO, H9JI85_BOMMO, H9JJI3_BOMMO, H9JMP1_BOMMO, H9JNY3_BOMMO, H9JVG3_BOMMO, H9JWI4_BOMMO, H9JX71_BOMMO, H9JXB2_BOMMO, Q1HPL3_BOMMO, Q1HPQ9_BOMMO, Q1HQ18_BOMMO, Q1HQB7_BOMMO, Q2F5X2_BOMMO, Q2F5X3_BOMMO -> Proteasome complex
H9IVW4_BOMMO, H9IXD2_BOMMO, H9J0B7_BOMMO, H9J125_BOMMO, H9J1E8_BOMMO, H9J4D7_BOMMO, H9J567_BOMMO, H9J5J2_BOMMO, H9J5W8_BOMMO, H9J723_BOMMO, H9JCM2_BOMMO, H9JCT5_BOMMO, H9JGE8_BOMMO, H9JHL2_BOMMO, H9JI85_BOMMO, H9JJI3_BOMMO, H9JMP1_BOMMO, H9JNY3_BOMMO, H9JWI4_BOMMO, H9JX71_BOMMO, H9JXB2_BOMMO, Q1HPL3_BOMMO, Q1HPQ9_BOMMO, Q1HQ18_BOMMO, Q1HQB7_BOMMO, Q2F5X2_BOMMO, Q2F5X3_BOMMO -> Proteasome
H9J0B7_BOMMO, H9J125_BOMMO, H9J5J2_BOMMO, H9J5W8_BOMMO, H9J723_BOMMO, H9JCM2_BOMMO, H9JCT5_BOMMO, H9JGE8_BOMMO, H9JHL2_BOMMO, H9JNY3_BOMMO, H9JX71_BOMMO, H9JXB2_BOMMO, Q1HPL3_BOMMO, Q2F5X3_BOMMO -> Proteasome regulatory particle
H9J0B7_BOMMO, H9J125_BOMMO, H9JCT5_BOMMO, H9JHL2_BOMMO, H9JNY3_BOMMO, H9JX71_BOMMO, Q1HPL3_BOMMO -> Proteasome regulatory particle, lid subcomplex, and PCI/PINT associated module
H9IVW4_BOMMO, H9IXD2_BOMMO, H9J1E8_BOMMO, H9J4D7_BOMMO, H9J567_BOMMO, H9JJI3_BOMMO, H9JWI4_BOMMO, Q1HPQ9_BOMMO, Q1HQ18_BOMMO, Q1HQB7_BOMMO, Q2F5X2_BOMMO -> Proteasome subunit
H9IVW4_BOMMO, H9J1E8_BOMMO, H9J4D7_BOMMO, H9JJI3_BOMMO, Q1HQ18_BOMMO, Q2F5X2_BOMMO -> Proteasome core complex, beta-subunit complex
H9IXD2_BOMMO, H9J567_BOMMO, H9JWI4_BOMMO, Q1HPQ9_BOMMO, Q1HQB7_BOMMO -> Proteasome core complex, alpha-subunit complex
Gpd, H9ITJ2_BOMMO, H9J2S7_BOMMO, H9J3H5_BOMMO, H9J8H5_BOMMO, H9J8H6_BOMMO, H9J8H7_BOMMO, KATNB1, H9JB32_BOMMO, H9JBG3_BOMMO, Aqp, Aqp-2, H9JE19_BOMMO, H9JEV9_BOMMO, H9JFD9_BOMMO, H9JFJ6_BOMMO, H9JHD4_BOMMO, H9JHE9_BOMMO, H9JL68_BOMMO, KATNA1, H9JUT6_BOMMO, aqp -> Mixed, incl. Major intrinsic protein, and FGGY family of carbohydrate kinases, C-terminal domain
Gpd, H9ITJ2_BOMMO, H9J3H5_BOMMO, H9J8H5_BOMMO, H9J8H6_BOMMO, H9J8H7_BOMMO, H9JB32_BOMMO, H9JBG3_BOMMO, Aqp, Aqp-2, H9JE19_BOMMO, H9JEV9_BOMMO, H9JFD9_BOMMO, H9JHD4_BOMMO, H9JL68_BOMMO, H9JUT6_BOMMO, aqp -> Major intrinsic protein, and FGGY family of carbohydrate kinases, C-terminal domain
Gpd, H9ITJ2_BOMMO, H9J3H5_BOMMO, H9J8H5_BOMMO, H9J8H7_BOMMO, H9JB32_BOMMO, H9JBG3_BOMMO, H9JE19_BOMMO, H9JFD9_BOMMO, H9JUT6_BOMMO, aqp -> FGGY family of carbohydrate kinases, C-terminal domain, and Major intrinsic protein
Gpd, H9ITJ2_BOMMO, H9JBG3_BOMMO, H9JE19_BOMMO, aqp -> Glycerol kinase activity, and glycerol-3-phosphate dehydrogenase complex
G8GE15_BOMMO, G9I6Y0_BOMMO, H9ISH2_BOMMO, H9ISH3_BOMMO, H9ISK2_BOMMO, H9ISK3_BOMMO, H9ITG6_BOMMO, H9IW64_BOMMO, H9IWC0_BOMMO, H9IXG0_BOMMO, H9IXJ9_BOMMO, H9IYK8_BOMMO, H9IYK9_BOMMO, H9IZ35_BOMMO, H9J174_BOMMO, H9J259_BOMMO, H9J374_BOMMO, H9J397_BOMMO, Ter94, H9J4D8_BOMMO, H9J5J5_BOMMO, H9J5J6_BOMMO, H9J6K1_BOMMO, H9J746_BOMMO, H9J7H3_BOMMO, H9J9S4_BOMMO, H9JCF6_BOMMO, H9JCQ2_BOMMO, H9JD55_BOMMO, H9JEQ3_BOMMO, H9JGS7_BOMMO, H9JH77_BOMMO, H9JHC9_BOMMO, H9JHF9_BOMMO, H9JHZ0_BOMMO, H9JK86_BOMMO, H9JKE9_BOMMO, H9JLP4_BOMMO, H9JLU7_BOMMO, H9JLX5_BOMMO, H9JN22_BOMMO, H9JNT8_BOMMO, H9JRC3_BOMMO, H9JRM1_BOMMO, H9JS10_BOMMO, H9JS97_BOMMO, H9JT09_BOMMO, H9JTP1_BOMMO, H9JVY8_BOMMO, H9JW60_BOMMO, H9JWH5_BOMMO, H9JWQ8_BOMMO, H9JWQ9_BOMMO, H9JX17_BOMMO, H9JXW1_BOMMO, Q1HQ75_BOMMO -> Mixed, incl. ERAD pathway, and Autophagosome-lysosome fusion
G8GE15_BOMMO, G9I6Y0_BOMMO, H9ISH2_BOMMO, H9ISH3_BOMMO, H9ISK2_BOMMO, H9ISK3_BOMMO, H9IW64_BOMMO, H9IWC0_BOMMO, H9IXJ9_BOMMO, H9IZ35_BOMMO, H9J174_BOMMO, H9J259_BOMMO, H9J374_BOMMO, H9J397_BOMMO, Ter94, H9J4D8_BOMMO, H9J5J5_BOMMO, H9J5J6_BOMMO, H9J6K1_BOMMO, H9J746_BOMMO, H9J7H3_BOMMO, H9J9S4_BOMMO, H9JCF6_BOMMO, H9JEQ3_BOMMO, H9JGS7_BOMMO, H9JH77_BOMMO, H9JHC9_BOMMO, H9JHF9_BOMMO, H9JK86_BOMMO, H9JLP4_BOMMO, H9JLU7_BOMMO, H9JLX5_BOMMO, H9JN22_BOMMO, H9JNT8_BOMMO, H9JRC3_BOMMO, H9JRM1_BOMMO, H9JS10_BOMMO, H9JTP1_BOMMO, H9JVY8_BOMMO, H9JW60_BOMMO, H9JWH5_BOMMO, H9JWQ8_BOMMO, H9JWQ9_BOMMO, H9JXW1_BOMMO, Q1HQ75_BOMMO -> Mixed, incl. ERAD pathway, and Autophagosome-lysosome fusion
G8GE15_BOMMO, G9I6Y0_BOMMO, H9ISH2_BOMMO, H9ISH3_BOMMO, H9ISK2_BOMMO, H9ISK3_BOMMO, H9IW64_BOMMO, H9IWC0_BOMMO, H9IXJ9_BOMMO, H9IZ35_BOMMO, H9J174_BOMMO, H9J374_BOMMO, H9J397_BOMMO, Ter94, H9J4D8_BOMMO, H9J5J5_BOMMO, H9J5J6_BOMMO, H9J6K1_BOMMO, H9J746_BOMMO, H9J7H3_BOMMO, H9JCF6_BOMMO, H9JGS7_BOMMO, H9JH77_BOMMO, H9JHC9_BOMMO, H9JK86_BOMMO, H9JLP4_BOMMO, H9JLU7_BOMMO, H9JLX5_BOMMO, H9JN22_BOMMO, H9JNT8_BOMMO, H9JRC3_BOMMO, H9JS10_BOMMO, H9JTP1_BOMMO, H9JW60_BOMMO, H9JWH5_BOMMO -> ERAD pathway, and Autophagosome-lysosome fusion
H9ISK2_BOMMO, H9ISK3_BOMMO, H9IW64_BOMMO, H9IWC0_BOMMO, H9IZ35_BOMMO, H9J174_BOMMO, H9J374_BOMMO, H9J397_BOMMO, Ter94, H9J746_BOMMO, H9JGS7_BOMMO, H9JH77_BOMMO, H9JHC9_BOMMO, H9JK86_BOMMO, H9JLP4_BOMMO, H9JLU7_BOMMO, H9JTP1_BOMMO, H9JW60_BOMMO, H9JWH5_BOMMO -> Mixed, incl. Domain present in ubiquitin-regulatory proteins, and Cellular response to virus
H9ISK2_BOMMO, H9ISK3_BOMMO, H9IW64_BOMMO, H9IWC0_BOMMO, H9IZ35_BOMMO, H9J374_BOMMO, H9J397_BOMMO, H9J746_BOMMO, H9JH77_BOMMO, H9JHC9_BOMMO, H9JK86_BOMMO, H9JLU7_BOMMO, H9JTP1_BOMMO, H9JW60_BOMMO -> Mixed, incl. Cellular response to virus, and Ubiquitin elongating factor core
H9ISK2_BOMMO, H9ISK3_BOMMO, H9IZ35_BOMMO, H9J374_BOMMO, H9JH77_BOMMO, H9JLU7_BOMMO, H9JTP1_BOMMO, H9JW60_BOMMO -> Mixed, incl. Ubiquitin recycling, and Domain present in ubiquitin-regulatory proteins
